Histidine biosynthesis in Simiduia agarivorans SA1 DSM 21679

Genome GCF_000305785.2 (Gammaproteobacteria); 10 of 11 orthologous groups present.

- PrsA, Phosphoribosylpyrophosphate synthetase (COG0462; EC 2.7.6.1): M5M_RS09190 (WP_029880127.1, 310 aa)
- HisG, ATP phosphoribosyltransferase (COG0040; EC 2.4.2.17): M5M_RS17290 (WP_015048801.1, 208 aa)
- HisI2, Phosphoribosyl-ATP pyrophosphohydrolase (COG0140; EC 3.6.1.31): M5M_RS14355 (WP_015048215.1, 110 aa)
- HisI1, Phosphoribosyl-AMP cyclohydrolase (COG0139; EC 3.5.4.19): M5M_RS14360 (WP_015048216.1, 128 aa)
- HisA, Phosphoribosylformimino-5-aminoimidazole carboxamide ribonucleotide (ProFAR) isomerase (COG0106; EC 5.3.1.16): M5M_RS14010 (WP_015048146.1, 242 aa)
- HisF, Imidazole glycerol-phosphate, synthase subunit (COG0107; EC 4.3.2.10): M5M_RS14015 (WP_015048147.1, 257 aa)
- HisH, Imidazole glycerol-phosphate synthase, glutamine amidotransferase subunit (COG0118; EC 4.3.2.10): M5M_RS14005 (WP_015048145.1, 213 aa)
- HisB2, Imidazole glycerol-phosphate dehydratase (COG0131; EC 4.2.1.19): M5M_RS14000 (WP_015048144.1, 197 aa)
- HisB1/GmhB, Histidinol phosphatase, HAD superfamily (COG0241; EC 3.1.3.15): M5M_RS12185 (WP_015047806.1, 189 aa)
- HisD, Histidinol dehydrogenase (COG0141; EC 1.1.1.23): M5M_RS17295 (WP_015048802.1, 432 aa)
Not found in this genome: HIS2 (COG1387)
